One subsystem of EMBL GEMs Desulfovibrio fairfieldensis CCUG 45958, a genome-scale metabolic model of Desulfovibrio fairfieldensis CCUG 45958: 3 reactions and 3 genes.
The model file names no subsystems; reactions are grouped by the subsystem or pathway that their identifiers have in BiGG, VMH, KEGG or MetaCyc, so a group may be only a fragment of its pathway.

1. Fatty acid  CoA ligase  hexadecanoate, EC 6.2.1.3
   ATP + CoA + Hexadecanoate (n-C16:0) -> AMP + Palmitoyl-CoA (n-C16:0CoA) + Diphosphate  (cytosol)
   Genes: WP_062252037.1 or WP_062253949.1 or WP_083521929.1

2. Fatty acid  CoA ligase  hexadecenoate
   ATP + CoA + Hexadecenoate (n-C16:1) -> AMP + Hexadecenoyl-CoA (n-C16:1CoA) + Diphosphate  (cytosol)
   Genes: WP_062252037.1 or WP_062253949.1 or WP_083521929.1

3. Fatty acid  CoA ligase  octadecenoate
   ATP + CoA + Octadecenoate (n-C18:1) -> AMP + Octadecenoyl-CoA (n-C18:1CoA) + Diphosphate  (cytosol)
   Genes: WP_062252037.1 or WP_062253949.1 or WP_083521929.1

Subsystem: Fatty acid activation